Lysine degradation - Virgibacillus dokdonensis
KEGG pathway vpn00310
Organism: Virgibacillus dokdonensis (Prokaryotes > Bacteria > Bacilli > Virgibacillus)
Projected from a reference pathway through KEGG orthologs, so not all of it need apply to this organism.
Class: Metabolism > Amino acid metabolism

Reactions
- 5-Oxopentanoate <=> Glutarate. 5-Oxopentanoate + NAD+ + H2O <=> Glutarate + NADH + H+ (R02401, EC 1.2.1.20). Catalysed by succinate-semialdehyde dehydrogenase / glutarate-semialdehyde dehydrogenase: gabD_1 (A21D_02346), gabD_2 (A21D_02528).
- (S)-2-Hydroxyglutarate => 2-Oxoglutarate. (S)-2-Hydroxyglutarate + Quinone <=> 2-Oxoglutarate + Hydroquinone (R12217, EC 1.1.5.13). Catalysed by (S)-2-hydroxyglutarate dehydrogenase: lhgO (A21D_01973).
- Crotonoyl-CoA => (S)-3-Hydroxybutanoyl-CoA. (S)-3-Hydroxybutanoyl-CoA <=> Crotonoyl-CoA + H2O (R03026, EC 4.2.1.17). Catalysed by enoyl-CoA hydratase: echA8_2 (A21D_00384).
- Acetoacetyl-CoA => Acetyl-CoA. 2 Acetyl-CoA <=> CoA + Acetoacetyl-CoA (R00238, EC 2.3.1.9). Catalysed by acetyl-CoA C-acetyltransferase: thlA_1 (A21D_00476), mmgA (A21D_00968), thlA_2 (A21D_01878).
- L-Lysine <=> D-Lysine (R00460, EC 5.1.1.10). Catalysed by amino-acid racemase: A21D_01596.
- [Dihydrolipoyllysine-residue succinyltransferase] S-glutaryldihydrolipoyllysine => Glutaryl-CoA. Glutaryl-CoA + Enzyme N6-(dihydrolipoyl)lysine <=> CoA + [Dihydrolipoyllysine-residue succinyltransferase] S-glutaryldihydrolipoyllysine (R02571, EC 2.3.1.61). Catalysed by 2-oxoglutarate dehydrogenase E2 component (dihydrolipoamide succinyltransferase): odhB (A21D_02618).
- Enzyme N6-(dihydrolipoyl)lysine => Enzyme N6-(lipoyl)lysine. Enzyme N6-(dihydrolipoyl)lysine + NAD+ <=> Enzyme N6-(lipoyl)lysine + NADH + H+ (R07618, EC 1.8.1.4). Catalysed by dihydrolipoyl dehydrogenase: pdhD_1 (A21D_01210), pdhD_2 (A21D_03290), pdhD_3 (A21D_03791).
- L-Lysine <=> (3S)-3,6-Diaminohexanoate (R00461, EC 5.4.3.2). Catalysed by lysine 2,3-aminomutase: kamA (A21D_02435).
- D-Lysine <=> 6-Amino-2-oxohexanoate. D-Lysine + 2-Oxo acid <=> 6-Amino-2-oxohexanoate + D-Amino acid (R02851, EC 2.6.1.21). Catalysed by D-alanine transaminase: dat (A21D_02610).
- 4-Trimethylammoniobutanal => 4-Trimethylammoniobutanoate. 4-Trimethylammoniobutanal + NAD+ + H2O <=> 4-Trimethylammoniobutanoate + NADH + H+ (R03283, EC 1.2.1.3). Catalysed by aldehyde dehydrogenase (NAD+): betB (A21D_00382), aldA (A21D_01573), A21D_02305, alkH (A21D_03302).
